AGORA2 Bacteroides cellulosilyticus ERR2221108: Aminosugar metabolism
Organism: Bacteroides cellulosilyticus ERR2221108
19 reactions and 34 genes.

reaction | equation | compartment | EC | gene rule | PMID
ACGALK3: N-acetylgalactosamine kinase (6-phosphate) | N-acetyl-D-galactosamine + ATP → N-Acetyl-D-galactosamine 6-phosphate + ADP + H+ | cytosol | 2.7.1.157 | - | -
AGDC2: N-acetylgalactosamine-6-phosphate amidohydrolase | N-Acetyl-D-galactosamine 6-phosphate + H2O → Acetate + D-galactosamine-6-phosphate | cytosol | 3.5.1.25 | - | -
GALAM6PDA: Galactosamine-6-phosphate deaminase | D-galactosamine-6-phosphate + H2O → Ammonium + D-Tagatose 6-phosphate | cytosol | - | - | -
AHEXASE3: Hexosaminidase | N,N-diacetylchitobiose + H2O ⇌ 2 N-acetyl-D-glucosamine | cytosol | 3.2.1.52 | ERR2221108.contigs.RAST.CDS.2595 or ERR2221108.contigs.RAST.CDS.3615 or ERR2221108.contigs.RAST.CDS.275 or ERR2221108.contigs.RAST.CDS.2305 or ERR2221108.contigs.RAST.CDS.2184 or ERR2221108.contigs.RAST.CDS.2588 or ERR2221108.contigs.RAST.CDS.553 or ERR2221108.contigs.RAST.CDS.2304 or ERR2221108.contigs.RAST.CDS.3994 or ERR2221108.contigs.RAST.CDS.1650 | -
ACGAM2E: N-Acetylglucosamine 2-Epimerase | N-acetyl-D-glucosamine ⇌ N-acetyl-D-mannosamine | cytosol | 5.1.3.8 | ERR2221108.contigs.RAST.CDS.2322 or ERR2221108.contigs.RAST.CDS.2602 | -
ACNAMS: N-acetylneuraminate synthase | N-acetyl-D-mannosamine + H2O + Phosphoenolpyruvate → N-acetylneuraminate + phosphate | cytosol | 2.5.1.56, 4.1.3.19 | ERR2221108.contigs.RAST.CDS.358 | -
UAG2EMA: UDP-N-acetyl-D-glucosamine 2-epimerase (Hydrolysis) | H2O + UDP-N-acetyl-alpha-D-glucosamine(2-) ⇌ N-acetyl-D-mannosamine + H+ + UDP | cytosol | 3.2.1.183, 5.1.3.14, 5.1.3.7 | ERR2221108.contigs.RAST.CDS.5586 or ERR2221108.contigs.RAST.CDS.3139 or ERR2221108.contigs.RAST.CDS.2412 | -
ACGAMK: N-Acetylglucosamine Kinase | N-acetyl-D-glucosamine + ATP → N-acetyl-D-glucosamine 6-phosphate(2-) + ADP + H+ | cytosol | 2.7.1.59 | - | -
AGDC: N-Acetylglucosamine-6-Phosphate Deacetylase | N-acetyl-D-glucosamine 6-phosphate(2-) + H2O → Acetate + D-Glucosamine 6-phosphate | cytosol | 3.5.1.25 | ERR2221108.contigs.RAST.CDS.550 | -
G6PDA: Glucosamine-6-Phosphate Deaminase | D-Glucosamine 6-phosphate + H2O → D-Fructose 6-phosphate + Ammonium | cytosol | 3.5.99.6 | (ERR2221108.contigs.RAST.CDS.1172 or ERR2221108.contigs.RAST.CDS.5631 or ERR2221108.contigs.RAST.CDS.4461 or ERR2221108.contigs.RAST.CDS.551) or ERR2221108.contigs.RAST.CDS.2591 | -
GF6PTA: Glutamine-Fructose-6-Phosphate Transaminase | D-Fructose 6-phosphate + L-glutamine → D-Glucosamine 6-phosphate + L-glutamate | cytosol | 2.6.1.16 | ERR2221108.contigs.RAST.CDS.2932 | -
CDPGHL: CDPglucose 4,6-hydro-lyase | CDPglucose → CDP-4-dehydro-6-deoxy-D-glucose + H2O | cytosol | 4.2.1.45 | ERR2221108.contigs.RAST.CDS.393 | -
HEX10: Hexokinase (D-Glucosamine:ATP) | ATP + D-Glucosamine → ADP + D-Glucosamine 6-phosphate + H+ | cytosol | 2.7.1.1, 2.7.1.8 | - | -
UAGDP: UDP-N-Acetylglucosamine Diphosphorylase | N-Acetyl-D-glucosamine 1-phosphate + H+ + UTP → Diphosphate + UDP-N-acetyl-alpha-D-glucosamine(2-) | cytosol | 2.7.7.23 | - | -
UAG2E: UDP-N-acetylglucosamine 2-epimerase | UDP-N-acetyl-alpha-D-glucosamine(2-) ⇌ UDP-N-acetyl-D-mannosamine | cytosol | 5.1.3.14 | ERR2221108.contigs.RAST.CDS.3139 or ERR2221108.contigs.RAST.CDS.5586 or ERR2221108.contigs.RAST.CDS.2412 | -
UAG4E: UDP-N-Acetylglucosamine 4-Epimerase | UDP-N-acetyl-alpha-D-glucosamine(2-) ⇌ UDP-N-acetyl-D-galactosamine(2-) | cytosol | 5.1.3.7 | ERR2221108.contigs.RAST.CDS.403 or ERR2221108.contigs.RAST.CDS.755 or ERR2221108.contigs.RAST.CDS.5583 or ERR2221108.contigs.RAST.CDS.68 or ERR2221108.contigs.RAST.CDS.1638 or ERR2221108.contigs.RAST.CDS.2554 | -
UAGAAT: UDP-N-acetylglucosamine acyltransferase | (R)-3-Hydroxytetradecanoyl-[acyl-carrier protein] + UDP-N-acetyl-alpha-D-glucosamine(2-) ⇌ acyl carrier protein + UDP-3-O-(3-hydroxytetradecanoyl)-N-acetylglucosamine | cytosol | 2.3.1.129 | ERR2221108.contigs.RAST.CDS.1210 or ERR2221108.contigs.RAST.CDS.1845 | -
UAGCVT_r: UDP-N-acetylglucosamine 1-carboxyvinyltransferase (EC 2.5.1.7) | Phosphoenolpyruvate + UDP-N-acetyl-alpha-D-glucosamine(2-) ⇌ phosphate + UDP-N-acetyl-3-O-(1-carboxyvinyl)-D-glucosamine | cytosol | 2.5.1.7 | ERR2221108.contigs.RAST.CDS.4415 | -
UDPGALM: UDPgalactopyranose mutase | UDP-D-galactose(2-) → UDP-D-galacto-1,4-furanose | cytosol | 5.4.99.9 | ERR2221108.contigs.RAST.CDS.2694 | -

Genes: ERR2221108.contigs.RAST.CDS.2322, ERR2221108.contigs.RAST.CDS.2602, ERR2221108.contigs.RAST.CDS.358, ERR2221108.contigs.RAST.CDS.550, ERR2221108.contigs.RAST.CDS.2595, ERR2221108.contigs.RAST.CDS.3615, ERR2221108.contigs.RAST.CDS.275, ERR2221108.contigs.RAST.CDS.2305, ERR2221108.contigs.RAST.CDS.2184, ERR2221108.contigs.RAST.CDS.2588, ERR2221108.contigs.RAST.CDS.553, ERR2221108.contigs.RAST.CDS.2304, ERR2221108.contigs.RAST.CDS.3994, ERR2221108.contigs.RAST.CDS.1650, ERR2221108.contigs.RAST.CDS.393, ERR2221108.contigs.RAST.CDS.1172, ERR2221108.contigs.RAST.CDS.5631, ERR2221108.contigs.RAST.CDS.4461, ERR2221108.contigs.RAST.CDS.551, ERR2221108.contigs.RAST.CDS.2591, ERR2221108.contigs.RAST.CDS.2932, ERR2221108.contigs.RAST.CDS.3139, ERR2221108.contigs.RAST.CDS.5586, ERR2221108.contigs.RAST.CDS.2412, ERR2221108.contigs.RAST.CDS.403, ERR2221108.contigs.RAST.CDS.755, ERR2221108.contigs.RAST.CDS.5583, ERR2221108.contigs.RAST.CDS.68, ERR2221108.contigs.RAST.CDS.1638, ERR2221108.contigs.RAST.CDS.2554, ERR2221108.contigs.RAST.CDS.1210, ERR2221108.contigs.RAST.CDS.1845, ERR2221108.contigs.RAST.CDS.4415, ERR2221108.contigs.RAST.CDS.2694